Organism: Rattus norvegicus

Inferred computationally, by protein orthology, from the curated human pathway; names of forms and residue numbers follow that pathway's proteins.

Steps, following the curated links (steps without a link are placed after those that make their inputs):

Reaction 1: FGFBPs bind FGFs
Equation: FGFBP + FGF2,7,10,22 -> FGFBP:FGF
Compartment: extracellular region
Where:
  FGFBP = any of FGFBP1, FGFBP3
  FGF2,7,10,22 = any of FGF10, FGF2(143-288) (Fgf2), FGF22, FGF7
  FGFBP:FGF = complex of FGFBP, FGF2,7,10,22
PMID: 16324873, 15806171, 1885605, 11509569

Reaction 2: FGFR2b binds to FGF
Equation: 2 FGFR2b [plasma membrane] + 2 FGFR2b-binding FGFs [extracellular region] + HS [extracellular region] -> FGFR2b homodimer bound to FGF [plasma membrane]
Activated by: HS [extracellular region] | FGFBP:FGF [extracellular region]
Where:
  FGFR2b = any of FGFR2b long (Fgfr2), FGFR2b short (Fgfr2)
  FGFR2b-binding FGFs = any of FGF1, FGF3, FGF7, FGF10, FGF22
  HS = heparan sulfate
  FGFR2b homodimer bound to FGF = any of FGFR2b long homodimer bound to FGF, FGFR2b short homodimer bound to FGF
  FGFR2b long homodimer bound to FGF = complex of 2 FGFR2b-binding FGFs, HS, FGFR2b long homodimer
  FGFR2b long homodimer = complex of 2 FGFR2b long (Fgfr2)
  FGFR2b short homodimer bound to FGF = complex of 2 FGFR2b-binding FGFs, HS, FGFR2b short homodimer
  FGFR2b short homodimer = complex of 2 FGFR2b short (Fgfr2)
PMID: 15863029, 1697263, 16597617
Leads to: step 3

Reaction 3: Autocatalytic phosphorylation of FGFR2b
Equation: FGFR2b homodimer bound to FGF [plasma membrane] + 16 ATP [cytosol] -> Activated FGFR2b homodimer bound to FGF [plasma membrane] + 16 ADP [cytosol]
Catalyst: FGFR2b homodimer bound to FGF [plasma membrane], protein tyrosine kinase activity (EC 2.7.10.2)
Where:
  Activated FGFR2b homodimer bound to FGF = any of Activated FGFR2b long homodimer, Activated FGFR2b short homodimer bound to FGF
  Activated FGFR2b long homodimer = complex of 2 FGFR2b-binding FGFs, HS, 2 p-8Y-FGFR2-3 (Fgfr2)
  p-8Y-FGFR2-3 (Fgfr2): with O4'-phospho-L-tyrosine at 467, O4'-phospho-L-tyrosine at 587, O4'-phospho-L-tyrosine at 589, O4'-phospho-L-tyrosine at 657, O4'-phospho-L-tyrosine at 658, O4'-phospho-L-tyrosine at 734, O4'-phospho-L-tyrosine at 770, O4'-phospho-L-tyrosine at 780
  Activated FGFR2b short homodimer bound to FGF = complex of 2 phospho-Phosphorylated Fibroblast growth factor receptor 2b short (Fgfr2), 2 FGFR2b-binding FGFs, HS
  phospho-Phosphorylated Fibroblast growth factor receptor 2b short (Fgfr2): with O4'-phospho-L-tyrosine at 465, O4'-phospho-L-tyrosine at 585, O4'-phospho-L-tyrosine at 587, O4'-phospho-L-tyrosine at 655, O4'-phospho-L-tyrosine at 656, O4'-phospho-L-tyrosine at 732, O4'-phospho-L-tyrosine at 768, O4'-phospho-L-tyrosine at 777
PMID: 1656221, 8622701, 1379698, 11294897, 1697263
Leads on, in another pathway, to: Activated FGFR2 binds FRS3; Activated FGFR2 binds PLCG1; Activated FGFR2 binds SHC1; Activated FGFR2 binds FRS2

Members (9): Fgf1, Fgf10, Fgf2, Fgf22, Fgf3, Fgf7, Fgfbp1, Fgfbp3, Fgfr2

These steps make up the pathway: FGFR2b ligand binding and activation
Reactome R-RNO-190377; GO: fibroblast growth factor receptor signaling pathway (GO:0008543)

Part of: FGFR2 ligand binding and activation

PMID: 16597617